NAD(+) biosynthesis in Niabella ginsenosidivorans

Class: Cofactor biosynthesis. Proteins placed by automatic annotation (unreviewed entries).

Sub-pathway: iminoaspartate from L-aspartate (oxidase route)
Step 1 of 1: L-aspartate oxidase (EC 1.4.3.16). Genes: A8C56_19465 (A0A1A9I8M2)
  L-aspartate + O2 = iminosuccinate + H2O2 [RHEA:25876]

Sub-pathway: nicotinate D-ribonucleotide from nicotinate
Step 1 of 1: nicotinate phosphoribosyltransferase (EC 6.3.4.21). Genes: pncB (A8C56_06440, A0A1A9I7Z7)
  5-phospho-alpha-D-ribose 1-diphosphate + nicotinate + ATP + H2O = nicotinate beta-D-ribonucleotide + ADP + phosphate + diphosphate [RHEA:36163]

Sub-pathway: quinolinate from iminoaspartate
Step 1 of 1: quinolinate synthase (EC 2.5.1.72). Genes: nadA (A8C56_21090, A0A1A9IC15)
  iminosuccinate + dihydroxyacetone phosphate = quinolinate + phosphate + 2 H2O + H(+) [RHEA:25888]

Sub-pathway: nicotinate D-ribonucleotide from quinolinate
Step 1 of 1: nicotinate-nucleotide diphosphorylase (carboxylating) (EC 2.4.2.19). Genes: A8C56_01855 (A0A1A9HWV1)
  nicotinate beta-D-ribonucleotide + CO2 + diphosphate = quinolinate + 5-phospho-alpha-D-ribose 1-diphosphate + 2 H(+) [RHEA:12733]

Sub-pathway: deamido-NAD(+) from nicotinate D-ribonucleotide
Step 1 of 1: nicotinate-nucleotide adenylyltransferase (EC 2.7.7.18). Genes: nadD (A8C56_21075, A0A1A9I8X4)
  nicotinate beta-D-ribonucleotide + ATP + H(+) = deamido-NAD(+) + diphosphate [RHEA:22860]

Sub-pathway: NAD(+) from deamido-NAD(+) (L-Gln route)
Step 1 of 1: NAD(+) synthase (glutamine-hydrolyzing) (EC 6.3.5.1). Genes: nadE (A8C56_11470, A0A1A9I2F7)
  deamido-NAD(+) + L-glutamine + ATP + H2O = L-glutamate + AMP + diphosphate + NAD(+) + H(+) [RHEA:24384]
